Cobalamin transport and metabolism - Entomobacter blattae
KEGG pathway ebla04980
Organism: Entomobacter blattae (Prokaryotes > Bacteria > Alphaproteobacteria > Entomobacter)
Genes are placed on KEGG's reference pathway by orthology. The organism may not use every step.
Class: Organismal Systems > Digestive system

Interactions and regulation (reference wiring, genes placed by orthology)
- Key: -> activation, -| inhibition, => induced expression, =| repressed expression, --- binding, -+- dissociation, ..> indirect effect, -/- lost interaction, ... state change.
- JGUZn3_11250 [MMAB] -> Cob(II)alamin (binding/association)

Genes
- JGUZn3_11250: Cobalamin adenosyltransferase [K00798; EC 2.5.1.17]
- metH (JGUZn3_09690): Methionine synthase [K00548; EC 2.1.1.13]
